Siroheme biosynthesis in Acinetobacter brisouii CIP 110357

Class: Porphyrin-containing compound metabolism. Proteins placed by automatic annotation (unreviewed entries).

Sub-pathway: precorrin-2 from uroporphyrinogen III
Step 1 of 1: uroporphyrinogen-III C-methyltransferase (EC 2.1.1.107); precorrin-2 dehydrogenase (EC 1.3.1.76); sirohydrochlorin ferrochelatase (EC 4.99.1.4). Genes: cysG (P255_01892, V2UAD4)
  uroporphyrinogen III + 2 S-adenosyl-L-methionine = precorrin-2 + 2 S-adenosyl-L-homocysteine + H(+) [RHEA:32459]
  precorrin-2 + NAD(+) = sirohydrochlorin + NADH + 2 H(+) [RHEA:15613]
  siroheme + 2 H(+) = sirohydrochlorin + Fe(2+) [RHEA:24360]
